# Axon guidance - Desmodus rotundus (common vampire bat)
KEGG pathway dro04360
Organism: Desmodus rotundus (common vampire bat) (Eukaryotes > Animals > Mammals > Chiroptera)
Derived from the reference map by orthology, which does not show that the pathway is active here.
Class: Organismal Systems > Development and regeneration

Axon guidance represents a key stage in the formation of neuronal network. Axons are guided by a variety of guidance factors, such as netrins, ephrins, Slits, and semaphorins. These guidance cues are read by growth cone receptors, and signal transduction pathways downstream of these receptors converge onto the Rho GTPases to elicit changes in cytoskeletal organization that determine which way the growth cone will turn.

## Interactions and regulation (reference wiring, genes placed by orthology)
Key: -> activation, -| inhibition, => induced expression, =| repressed expression, --- binding, -+- dissociation, ..> indirect effect, -/- lost interaction, ... state change.
NTNG1 --- LRRC4C
NTN1 -> DCC; the complex of DCC + UNC5B group (UNC5B, UNC5D, UNC5C, UNC5A, 112309739 [UNC5])
DCC -> PLCG1/PLCG2
DCC --- NCK1
NCK1 --- PAK1 group (PAK1, PAK2, PAK3, PAK4, PAK5, PAK6)
PLCG1/PLCG2 -> Calcium cation (indirect effect)
Calcium cation -> PPP3CC group (PPP3CC, PPP3CB, PPP3CA, PPP3R1, PPP3R2)
PPP3CC group -> NFATC2/NFATC3/NFATC4 (dephosphorylation)
NTNG2 --- LRRC4
FYN -> RAC1/RAC2/RAC3; CDC42
FYN -| RHOA/112307557 [RHOA]
RHOA/112307557 [RHOA] -> ROCK1/ROCK2
CDC42 -> PAK1 group; ABLIM1/ABLIM2/ABLIM3
RAC1/RAC2/RAC3 -> PAK1 group; ABLIM1/ABLIM2/ABLIM3
SRC -> RAC1/RAC2/RAC3; CDC42
RGMA -> NEO1
NEO1 --- ARHGEF12
SRC -> DCC; UNC5B group (phosphorylation)
UNC5B group --- PTPN11
ROCK1/ROCK2 -> MYL5 group (MYL5, MYL9, 112322715 [MYL12], 112322716 [MYL12]) (phosphorylation)
EFNA5 group (EFNA5, EFNA2, EFNA4, EFNA3, EFNA1) -> RASA1; FYN; EPHA1 group (EPHA1, EPHA2, EPHA3, EPHA4, EPHA5, EPHA6, EPHA7, EPHA8)
EPHA1 group -> ABL1; RASA1; NGEF
NGEF -> RHOA/112307557 [RHOA]
NGEF -| RAC1/RAC2/RAC3; CDC42
RASA1 -| HRAS group (HRAS, KRAS, NRAS, 112304041 [KRAS])
HRAS group -> MAPK1/MAPK3 (indirect effect)
ABL1 -> ENAH
EFNB1/EFNB3/EFNB2 -> NCK2; EPHB1 group (EPHB1, EPHB2, EPHB3, EPHB4, EPHB6)
EFNB1/EFNB3/EFNB2 --- RGS3
RGS3 -| GNAI1/GNAI2/GNAI3
EPHB1 group -> ABL1; RASA1; NGEF
CXCL12 -> CXCR4
CXCR4 -> GNAI1/GNAI2/GNAI3
SLIT1 -> ROBO2; ROBO1
ROBO1 -> SRGAP3/SRGAP2/SRGAP1; the complex of NCK2 + PAK1 group
the complex of NCK2 + PAK1 group -> RAC1/RAC2/RAC3
SRGAP3/SRGAP2/SRGAP1 -| CDC42
ROBO2 -> SRGAP3/SRGAP2/SRGAP1; the complex of NCK2 + PAK1 group
SLIT2 -> ROBO2; ROBO1
ROBO3 -| ROBO1
ABL1 -> ENAH; ROBO2; ROBO1 (phosphorylation)
PAK1 group --- NCK2
SEMA3D group (SEMA3D, SEMA3C, SEMA3E, SEMA3A, SEMA3G, SEMA3B, SEMA3F) -> NRP1
L1CAM -> NRP1
FES -> PLXNA3 group (PLXNA3, PLXNA4, PLXNA2, PLXNA1); the complex of DPYSL2 + DPYSL5 (phosphorylation)
PLXNA3 group -> RAC1/RAC2/RAC3
PLXNA3 group --- RND1; NRP1
PAK1 group -> LIMK1/LIMK2 (phosphorylation)
LIMK1/LIMK2 -| CFL2/CFL1 (phosphorylation)
RND1 -| RHOA/112307557 [RHOA]
FYN -> PLXNA3 group; CDK5 (phosphorylation)
CDK5 -> DPYSL2 (phosphorylation)
RHOD -| RND1
RHOD --- PLXNA3 group
DPYSL5 --- DPYSL2
GSK3B -> DPYSL2 (phosphorylation)
SEMA4G group (SEMA4G, SEMA4F, SEMA4B, SEMA4D, SEMA4A, SEMA4C) -> PLXNB3/PLXNB1/PLXNB2
PLXNB3/PLXNB1/PLXNB2 -| RAC1/RAC2/RAC3; RRAS
PLXNB3/PLXNB1/PLXNB2 --- MET; RND1; ARHGEF12
RRAS -> RHOA/112307557 [RHOA]
RHOA/112307557 [RHOA] -> RAF1 (indirect effect)
ARHGEF12 -> RHOA/112307557 [RHOA]
RND1 -> RHOA/112307557 [RHOA]
SEMA7A -> PLXNC1; ITGB1
SHH -> PTCH1; BOC
PTCH1 -> SMO
SMO -> PRKCA
SMO -> Calcium cation (indirect effect)
Calcium cation -> PRKCA
PRKCA -> ILK (phosphorylation)
BOC -> SMO
SMO -> FYN/SRC (phosphorylation, indirect effect)
WNT5B/WNT5A -> FZD3; RYK
RYK -> Calcium cation (indirect effect)
Calcium cation -> CAMK2G group (CAMK2G, CAMK2B, CAMK2D, CAMK2A)
FZD3 -> Calcium cation (indirect effect)
WNT4 -> FZD3
FZD3 -> PIK3CD group (PIK3CD, PIK3CA, PIK3CB, PIK3R2, PIK3R3, PIK3R1) (indirect effect)
PIK3CD group -> PDPK1 (indirect effect)
PDPK1 -> the complex of PRKCZ + PARD6A/PARD6B/PARD6G + PARD3 (indirect effect)
the complex of PRKCZ + PARD6A/PARD6B/PARD6G + PARD3 -| GSK3B (phosphorylation)
the complex of BMP7 + GDF7 -> the complex of BMPR1B + BMPR2
the complex of BMPR1B + BMPR2 -> LIMK1
LIMK1 -| CFL2/CFL1 (phosphorylation)
TRPC1 group (TRPC1, TRPC3, TRPC4, TRPC5, TRPC6) -> BMPR2
PPP3CC group -> SSH2/SSH1/SSH3
SSH2/SSH1/SSH3 -> CFL2/CFL1 (dephosphorylation)
PARD3 --- the complex of PRKCZ + PARD6A/PARD6B/PARD6G

## Genes
WNT4 (112299558): protein Wnt-4 [K00408]
WNT5B (112300408): protein Wnt-5b [K00444]
WNT5A (112301279): protein Wnt-5a isoform X1 [K00444]
PIK3CD (112299448): phosphatidylinositol 4,5-bisphosphate 3-kinase catalytic subunit delta isoform [K00922; EC 2.7.1.153]
PIK3CA (112307667): phosphatidylinositol 4,5-bisphosphate 3-kinase catalytic subunit alpha isoform [K00922; EC 2.7.1.153]
PIK3CB (112310002): phosphatidylinositol 4,5-bisphosphate 3-kinase catalytic subunit beta isoform isoform X1 [K00922; EC 2.7.1.153]
PLCG1 (112303845): 1-phosphatidylinositol 4,5-bisphosphate phosphodiesterase gamma-1 isoform X1 [K01116; EC 3.1.4.11]
CDK5 (112308285): cyclin-dependent-like kinase 5 [K02090; EC 2.7.11.22]
FZD3 (112312643): frizzled-3 [K02329]
PIK3R2 (112305224): phosphatidylinositol 3-kinase regulatory subunit beta [K02649]
PIK3R3 (112314466): phosphoinositide-3-kinase regulatory subunit alpha/beta/delta [K02649]
PIK3R1 (112321016): phosphatidylinositol 3-kinase regulatory subunit alpha isoform X1 [K02649]
PRKCA (112316515): protein kinase C alpha type [K02677; EC 2.7.11.13]
HRAS (112317099): GTPase HRas isoform X1 [K02833]
GSK3B (112320540): glycogen synthase kinase-3 beta isoform X1 [K03083; EC 2.7.11.26]
CXCR4 (112313099): C-X-C chemokine receptor type 4 [K04189]
PARD3 (112317737): partitioning defective 3 homolog [K04237]
PPP3CC (112305248): serine/threonine-protein phosphatase 2B catalytic subunit gamma isoform isoform X1 [K04348; EC 3.1.3.16]
PPP3CB (112305449): serine/threonine-protein phosphatase 2B catalytic subunit beta isoform isoform X1 [K04348; EC 3.1.3.16]
PPP3CA (112317863): serine/threonine-protein phosphatase 2B catalytic subunit alpha isoform [K04348; EC 3.1.3.16]
RASA1 (112307544): ras GTPase-activating protein 1 [K04352]
RAF1 (112301126): RAF proto-oncogene serine/threonine-protein kinase isoform X1 [K04366; EC 2.7.11.1]
MAPK1 (112301746): mitogen-activated protein kinase 1 [K04371; EC 2.7.11.24]
MAPK3 (112304801): mitogen-activated protein kinase 3 [K04371; EC 2.7.11.24]
RAC1 (112319549): ras-related C3 botulinum toxin substrate 1 [K04392]
CDC42 (112299195): cell division control protein 42 homolog isoform X1 [K04393]
PAK1 (112316047): serine/threonine-protein kinase PAK 1 isoform X1 [K04409; EC 2.7.11.1]
PAK2 (112320635): serine/threonine-protein kinase PAK 2 [K04410; EC 2.7.11.1]
112307557: transforming protein RhoA-like isoform X1 [K04513]
RHOA (112309492): transforming protein RhoA [K04513]
ROCK1 (112322916): rho-associated protein kinase 1 isoform X1 [K04514; EC 2.7.11.39]
CAMK2G (112305463): calcium/calmodulin-dependent protein kinase type II subunit gamma [K04515; EC 2.7.11.17]
CAMK2B (112306861): calcium/calmodulin-dependent protein kinase type II subunit beta isoform X1 [K04515; EC 2.7.11.17]
CAMK2D (112312435): calcium/calmodulin-dependent protein kinase type II subunit delta isoform X1 [K04515; EC 2.7.11.17]
CAMK2A (112319561): calcium/calmodulin-dependent protein kinase type II subunit alpha isoform X1 [K04515; EC 2.7.11.17]
GNAI1 (112303430): guanine nucleotide-binding protein G(i) subunit alpha-1 [K04630]
GNAI2 (112309828): guanine nucleotide-binding protein G(i) subunit alpha-2 [K04630]
GNAI3 (112313520): guanine nucleotide-binding protein G(k) subunit alpha [K04630]
BMPR2 (112307666): bone morphogenetic protein receptor type-2 [K04671; EC 2.7.11.30]
TRPC1 (112300993): short transient receptor potential channel 1 [K04964]
TRPC3 (112312407): transient receptor potential cation channel subfamily C member 3 [K04966]
TRPC4 (112310558): transient receptor potential cation channel subfamily C member 4 [K04967]
TRPC5 (112303544): short transient receptor potential channel 5 [K04968]
TRPC6 (112317520): short transient receptor potential channel 6 isoform X1 [K04969]
MET (112300421): hepatocyte growth factor receptor [K05099; EC 2.7.10.1]
EPHA1 (112316165): ephrin type-A receptor 1 [K05102; EC 2.7.10.1]
EPHA2 (112299135): ephrin type-A receptor 2 isoform X1 [K05103; EC 2.7.10.1]
EPHA3 (112302610): ephrin type-A receptor 3 [K05104; EC 2.7.10.1]
EPHA4 (112307687): ephrin type-A receptor 4 isoform X1 [K05105; EC 2.7.10.1]
EPHA5 (112320173): ephrin type-A receptor 5 isoform X1 [K05106; EC 2.7.10.1]
EPHA6 (112302555): ephrin type-A receptor 6 [K05107; EC 2.7.10.1]
EPHA7 (112296960): ephrin type-A receptor 7 isoform X1 [K05108; EC 2.7.10.1]
EPHA8 (112299475): ephrin type-A receptor 8 [K05109; EC 2.7.10.1]
EPHB1 (112309588): ephrin type-B receptor 1 [K05110; EC 2.7.10.1]
EPHB2 (112299201): ephrin type-B receptor 2 isoform X1 [K05111; EC 2.7.10.1]
EPHB3 (112308061): ephrin type-B receptor 3 isoform X1 [K05112; EC 2.7.10.1]
EPHB4 (112314967): ephrin type-B receptor 4 [K05113; EC 2.7.10.1]
EPHB6 (112316149): ephrin type-B receptor 6 [K05114; EC 2.7.10.1]
RYK (112309585): tyrosine-protein kinase RYK [K05128; EC 2.7.10.1]
EFNA5 (112307205): ephrin-A5 [K05462]
EFNA2 (112312180): ephrin-A2 [K05462]
EFNA4 (112314348): ephrin-A4 isoform X1 [K05462]
EFNA3 (112315548): ephrin-A3 [K05462]
EFNA1 (112316763): ephrin-A1 [K05462]
EFNB1 (112300050): ephrin-B1 [K05463]
EFNB3 (112308843): ephrin-B3 [K05463]
EFNB2 (112321471): ephrin-B2 [K05463]
FYN (112297021): tyrosine-protein kinase Fyn [K05703; EC 2.7.10.2]
SRC (112303920): proto-oncogene tyrosine-protein kinase Src [K05704; EC 2.7.10.2]
ITGB1 (112317701): integrin beta-1 [K05719]
PAK3 (112296895): serine/threonine-protein kinase PAK 3 isoform X1 [K05733; EC 2.7.11.1]
PAK4 (112320090): serine/threonine-protein kinase PAK 4 [K05734; EC 2.7.11.1]
PAK6 (112311615): serine/threonine-protein kinase PAK 6 [K05735; EC 2.7.11.1]
PAK5 (112303959): serine/threonine-protein kinase PAK 5 [K05736; EC 2.7.11.1]
LIMK1 (112314990): LIM domain kinase 1 [K05743; EC 2.7.11.1]
LIMK2 (112310817): LIM domain kinase 2 isoform X1 [K05744; EC 2.7.11.1]
ENAH (112318754): enabled [K05746]
CFL2 (112296528): cofilin-2 [K05765]
CFL1 (112317254): cofilin-1 [K05765]
SSH2 (112308866): protein phosphatase Slingshot homolog 2 isoform X1 [K05766; EC 3.1.3.16, 3.1.3.48]
SSH1 (112310403): protein phosphatase Slingshot homolog 1 [K05766; EC 3.1.3.16, 3.1.3.48]
SSH3 (112317299): protein phosphatase Slingshot homolog 3 [K05766; EC 3.1.3.16, 3.1.3.48]
PLCG2 (112300725): 1-phosphatidylinositol 4,5-bisphosphate phosphodiesterase gamma-2 [K05859; EC 3.1.4.11]
PARD6A (112300669): partitioning defective 6 homolog alpha isoform X1 [K06093]
PARD6B (112304180): partitioning defective 6 homolog beta [K06093]
PARD6G (112323008): partitioning defective 6 homolog gamma [K06093]
PTCH1 (112302742): protein patched homolog 1 isoform X1 [K06225]
SMO (112299884): smoothened [K06226]
PPP3R1 (112297858): calcineurin subunit B type 1 [K06268]
PPP3R2 (112304508): calcineurin subunit B type 2 [K06268]
ILK (112312782): integrin-linked protein kinase isoform X1 [K06272; EC 2.7.11.1]
PDPK1 (112298319): 3-phosphoinositide-dependent protein kinase 1 [K06276; EC 2.7.11.1]
SEMA4G (112300380): semaphorin-4G [K06521]
SEMA4F (112303044): semaphorin-4F isoform X1 [K06521]
SEMA4B (112305986): semaphorin-4B [K06521]
SEMA4D (112307251): semaphorin-4D [K06521]
SEMA4A (112314440): semaphorin-4A [K06521]
SEMA4C (112315182): semaphorin-4C [K06521]
SEMA7A (112301687): semaphorin-7A [K06529]
L1CAM (112296327): neural cell adhesion molecule L1 isoform X1 [K06550]
PLXNC1 (112303116): plexin-C1 [K06572]
ABL1 (112306226): tyrosine-protein kinase ABL1 [K06619; EC 2.7.10.2]
NRP1 (112317783): neuropilin-1 [K06724]
ROBO1 (112302539): roundabout, axon guidance receptor 1 [K06753]
ROBO2 (112302552): roundabout homolog 2 isoform X1 [K06754]
ROBO3 (112301732): roundabout, axon guidance receptor 3 [K06755]
DCC (112322778): netrin receptor DCC [K06765]
NEO1 (112301682): neogenin [K06766]
PLXNA3 (112296271): plexin A [K06820]
PLXNA4 (112299889): plexin A [K06820]
PLXNA2 (112318537): plexin A [K06820]
PLXNA1 (112322710): plexin A [K06820]
PLXNB3 (112296264): plexin B [K06821]
PLXNB1 (112309593): plexin B [K06821]
PLXNB2 (112322058): plexin B [K06821]
SLIT1 (112307078): slit 1 [K06838]
SLIT2 (112316743): slit 2 [K06839]
SEMA3D (112302029): semaphorin 3 [K06840]
SEMA3C (112303457): semaphorin 3 [K06840]
SEMA3E (112303475): semaphorin 3 [K06840]
SEMA3A (112303483): semaphorin 3 [K06840]
SEMA3G (112307125): semaphorin 3 [K06840]
SEMA3B (112309856): semaphorin 3 [K06840]
SEMA3F (112309931): semaphorin 3 [K06840]
SEMA5B (112320587): semaphorin 5 [K06841]
SEMA5A (112321080): semaphorin 5 [K06841]
SEMA6D (112311392): semaphorin 6 [K06842]
SEMA6B (112312438): semaphorin 6 [K06842]
SEMA6C (112313705): semaphorin 6 [K06842]
SEMA6A (112314924): semaphorin 6 [K06842]
NTN1 (112308469): netrin 1 [K06843]
NTN3 (112298424): netrin 3 [K06844]
NTN4 (112321895): netrin 4 [K06845]
SLIT3 (112319570): slit homolog 3 protein [K06850]
PTPN11 (112310448): tyrosine-protein phosphatase non-receptor type 11 [K07293; EC 3.1.3.48]
NCK1 (112309536): cytoplasmic protein NCK1 isoform X1 [K07365]
ABLIM1 (112300304): actin-binding LIM protein [K07520]
ABLIM2 (112316793): actin-binding LIM protein [K07520]
ABLIM3 (112319666): actin-binding LIM protein [K07520]
UNC5B (112305537): netrin receptor unc-5 [K07521]
UNC5D (112306778): netrin receptor unc-5 [K07521]
112309739: netrin receptor unc-5 [K07521]
UNC5C (112317811): netrin receptor unc-5 [K07521]
UNC5A (112320378): netrin receptor unc-5 [K07521]
NTNG1 (112314040): netrin-G1 [K07522]
LRRC4C (112303364): leucine-rich repeat-containing protein 4C [K07523]
RGS3 (112306296): regulator of G-protein signalling 3 [K07524]
NGEF (112308005): neuronal guanine nucleotide exchange factor [K07525]
SRGAP3 (112301144): SLIT-ROBO Rho GTPase activating protein [K07526]
SRGAP2 (112318167): SLIT-ROBO Rho GTPase activating protein [K07526]
SRGAP1 (112319063): SLIT-ROBO Rho GTPase activating protein [K07526]
FES (112305890): tyrosine-protein kinase Fes/Fps isoform X1 [K07527; EC 2.7.10.2]
DPYSL2 (112305184): dihydropyrimidinase-related protein 2 isoform X1 [K07528]
DPYSL5 (112297768): dihydropyrimidinase-related protein 5 [K07529]
RHOD (112317208): Ras homolog gene family, member D [K07530]
RND1 (112318344): Rho family GTPase 1 [K07531]
ARHGEF12 (112312981): rho guanine nucleotide exchange factor 12 isoform X1 [K07532]
112304041: GTPase KRas [K07827]
KRAS (112318275): LOW QUALITY PROTEIN: GTPase KRas [K07827]
NRAS (112313707): GTPase NRas [K07828]
RRAS (112310162): ras-related protein R-Ras [K07829]
RAC2 (112321719): ras-related C3 botulinum toxin substrate 2 [K07860]
RAC3 (112298813): ras-related C3 botulinum toxin substrate 3 isoform X1 [K07861]
CXCL12 (112305553): C-X-C motif chemokine 12 [K10031]
SHH (112308317): sonic hedgehog protein [K11988]
MYL5 (112316654): myosin light chain 5 [K12753]
MYL9 (112303838): myosin regulatory light polypeptide 9 [K12755]
112322715: myosin regulatory light chain 12B [K12757]
112322716: myosin regulatory light polypeptide 9 [K12757]
BMPR1B (112317823): bone morphogenetic protein receptor type-1B [K13578; EC 2.7.11.30]
LRRC4 (112299730): leucine-rich repeat-containing protein 4 [K16351]
NTNG2 (112306551): netrin-G2 [K16359]
BMP7 (112304050): bone morphogenetic protein 7 [K16621]
NFATC2 (112303992): nuclear factor of activated T-cells, cytoplasmic 2 [K17332]
NFATC3 (112300806): nuclear factor of activated T-cells, cytoplasmic 3 isoform X1 [K17333]
NFATC4 (112300562): nuclear factor of activated T-cells, cytoplasmic 4 isoform X1 [K17334]
ROCK2 (112297718): rho-associated protein kinase 2 isoform X1 [K17388; EC 2.7.11.39]
PRKCZ (112299039): protein kinase C zeta type [K18952; EC 2.7.11.13]
NCK2 (112315145): cytoplasmic protein NCK2 isoform X1 [K19862]
GDF7 (112298018): growth differentiation factor 7 [K20013]
BOC (112320402): brother of CDO [K20020]
RGMA (112305980): repulsive guidance molecule A [K23096]
